CoA synthesis in Enterococcus raffinosus ATCC 49464
Subsystem of AGORA2 Enterococcus raffinosus ATCC 49464, a genome-scale metabolic model of Enterococcus raffinosus ATCC 49464, version 2.01. It holds 8 reactions and 9 genes.

- apoprotein + CoA → acyl carrier protein + H+ + adenosine 3,5-bismonophosphate(4-) in the cytosol. acyl-carrier protein synthase (EC 2.7.8.7), encoded by UAK_RS19585.
- 2-Dehydropantoate + H+ + NADPH ⇌ NADP+ + (R)-Pantoate in the cytosol. 2 dehydropantoate 2 reductase (EC 1.1.1.169), encoded by UAK_RS08475 or (UAK_RS16025 or UAK_RS00765).
- ATP + (R)-Pantothenate → D-4-Phosphopantothenate + ADP + H+ in the cytosol. Pantothenate Kinase (EC 2.7.1.33), encoded by UAK_RS09705.
- D-4-Phosphopantothenate + ATP + L-cysteine → N-((R)-4-Phosphopantothenoyl)-L-cysteine + AMP + H+ + Diphosphate in the cytosol. Phosphopantothenate-Cysteine Ligase (EC 6.3.2.-, 6.3.2.5), encoded by UAK_RS15790.
- N-((R)-4-Phosphopantothenoyl)-L-cysteine + H+ → CO2 + Pantetheine 4-phosphate in the cytosol. Phosphopantothenoylcysteine Decarboxylase (EC 4.1.1.36), encoded by UAK_RS15790 and UAK_RS15795.
- ATP + H+ + Pantetheine 4-phosphate → Dephospho-CoA + Diphosphate in the cytosol. Phosphopantetheine Adenylyltransferase (Ec 2.7.7.3), encoded by UAK_RS07895.
- ATP + Dephospho-CoA → ADP + CoA + H+ in the cytosol. Dephospho Coenzyme A Kinase (EC 2.7.1.24), encoded by UAK_RS08170.
- D-4-Phosphopantothenate + CTP + L-cysteine → N-((R)-4-Phosphopantothenoyl)-L-cysteine + CMP + H+ + Diphosphate in the cytosol. (R)-4-Phosphopantothenate:L-Cysteine Ligase Ec:6.3.2.5, encoded by UAK_RS15790.

Genes: UAK_RS19585, UAK_RS08170, UAK_RS08475, UAK_RS16025, UAK_RS00765, UAK_RS09705, UAK_RS15790, UAK_RS15795, UAK_RS07895